Organism: Dioscorea dumetorum
Source: MapMan bin assignment (PLAZA 5.0)

Genes assigned to this bin (1):
- DDU421G0021

MapMan bin: Photosynthesis > photorespiration > hydroxypyruvate reductase activities > peroxisomal hydroxypyruvate reductase (HPR1)
Identifier: 1.3.6.1
Parent bin: Photosynthesis > photorespiration > hydroxypyruvate reductase activities
